DUMP biosynthesis in Sphingomonas ginsenosidimutans

Class: Pyrimidine metabolism. Proteins placed by automatic annotation (unreviewed entries).

Sub-pathway: dUMP from dCTP (dUTP route)
Step 1 of 2: dCTP deaminase (EC 3.5.4.13). Genes: dcd (COA17_05020, A0A2A4I3G9)
  dCTP + H2O + H(+) = dUTP + NH4(+) [RHEA:22680]
Step 2 of 2: dUTP diphosphatase (EC 3.6.1.23). Genes: dut (COA17_13915, A0A2A4HUT4)
  dUTP + H2O = dUMP + diphosphate + H(+) [RHEA:10248]
